AGORA2 Cellulomonas massiliensis MGYG HGUT 01416: Tyrosine metabolism
Organism: Cellulomonas massiliensis MGYG HGUT 01416
3 reactions and 7 genes.

1. Arogenate dehydrogenase (NAD+), EC 1.3.1.43
   L-Arogenate + NAD+ <-> CO2 + NADH + L-tyrosine  (cytosol)
   Genes: Cellulomonas_massiliensis_MGYG_HGUT_01416__.RAST.CDS.2501

2. Arogenate dehydrogenase (NADP+), EC 1.3.1.78
   L-Arogenate + NADP+ <-> CO2 + NADPH + L-tyrosine  (cytosol)
   Genes: Cellulomonas_massiliensis_MGYG_HGUT_01416__.RAST.CDS.2501

3. Tyrosine Transaminase, EC 2.6.1.1, 2.6.1.5, 2.6.1.57, 2.6.1.9
   2-Oxoglutarate + L-tyrosine <-> 3-(4-hydroxyphenyl)pyruvate + L-glutamate  (cytosol)
   Genes: (Cellulomonas_massiliensis_MGYG_HGUT_01416__.RAST.CDS.58 or Cellulomonas_massiliensis_MGYG_HGUT_01416__.RAST.CDS.1555 or Cellulomonas_massiliensis_MGYG_HGUT_01416__.RAST.CDS.1276 or Cellulomonas_massiliensis_MGYG_HGUT_01416__.RAST.CDS.2203) or (Cellulomonas_massiliensis_MGYG_HGUT_01416__.RAST.CDS.2707 and Cellulomonas_massiliensis_MGYG_HGUT_01416__.RAST.CDS.706)

Genes: Cellulomonas_massiliensis_MGYG_HGUT_01416__.RAST.CDS.2501, Cellulomonas_massiliensis_MGYG_HGUT_01416__.RAST.CDS.58, Cellulomonas_massiliensis_MGYG_HGUT_01416__.RAST.CDS.1555, Cellulomonas_massiliensis_MGYG_HGUT_01416__.RAST.CDS.1276, Cellulomonas_massiliensis_MGYG_HGUT_01416__.RAST.CDS.2203, Cellulomonas_massiliensis_MGYG_HGUT_01416__.RAST.CDS.2707, Cellulomonas_massiliensis_MGYG_HGUT_01416__.RAST.CDS.706